# Protein export - Lysinibacillus capsici
KEGG pathway lcap03060
Organism: Lysinibacillus capsici (Prokaryotes > Bacteria > Bacilli > Lysinibacillus)
Derived from the reference map by orthology, which does not show that the pathway is active here.
Class: Genetic Information Processing > Folding, sorting and degradation

The protein export is the active transport of proteins from the cytoplasm to the exterior of the cell, or to the periplasmic compartment in Gram-negative bacteria. The sec dependent pathway is the general protein export system that transports newly synthesized proteins into or across the cell membrane. The translocation channel is formed from a conserved trimeric membrane protein complex, called the Sec61/SecY complex. The twin-arginine translocation (Tat) pathway is another protein transport system that transports folded proteins in bacteria, archaea, and chloroplasts. Many Tat systems comprise three functionally different membrane proteins, TatA, TatB, and TatC, but TatA and TatE seem to have overlapping functions, with TatA having by far the more important role.

## Genes
secY (ICJ70_01330): preprotein translocase subunit SecY [K03076]
secE (ICJ70_01130): preprotein translocase subunit SecE [K03073]
secG (ICJ70_05140): preprotein translocase subunit SecG [K03075]
secDF (ICJ70_08100): protein translocase subunit SecDF [K12257]
yajC (ICJ70_08075): preprotein translocase subunit YajC [K03210]
yidC (ICJ70_00290): membrane protein insertase YidC [K03217]
yidC (ICJ70_03065): membrane protein insertase YidC [K03217]
yidC (ICJ70_21685): membrane protein insertase YidC [K03217]
secA (ICJ70_21015): preprotein translocase subunit SecA [K03070; EC 7.4.2.8]
secA2 (ICJ70_21190): accessory Sec system translocase SecA2 [K03070; EC 7.4.2.8]
ffh (ICJ70_19380): signal recognition particle protein [K03106; EC 3.6.5.4]
ffs (ICJ70_00065): signal recognition particle sRNA large type [K01983]
ftsY (ICJ70_19390): signal recognition particle-docking protein FtsY [K03110]
arsA (ICJ70_12235): arsenical pump-driving ATPase [K01551; EC 7.3.2.7, 7.3.-.-]
arsA (ICJ70_13585): arsenical pump-driving ATPase [K01551; EC 7.3.2.7, 7.3.-.-]
tatA (ICJ70_03395): twin-arginine translocase TatA/TatE family subunit [K03116]
tatA (ICJ70_23610): twin-arginine translocase TatA/TatE family subunit [K03116]
tatC (ICJ70_03400): twin-arginine translocase subunit TatC [K03118]
tatC (ICJ70_23615): twin-arginine translocase subunit TatC [K03118]
lepB (ICJ70_10790): signal peptidase I [K03100; EC 3.4.21.89]
lepB (ICJ70_19350): signal peptidase I [K03100; EC 3.4.21.89]
lspA (ICJ70_13900): signal peptidase II [K03101; EC 3.4.23.36]
lspA (ICJ70_19700): signal peptidase II [K03101; EC 3.4.23.36]
